Chorismate biosynthesis in Bifidobacterium bombi DSM 19703

Class: Metabolic intermediate biosynthesis. Proteins placed by automatic annotation (unreviewed entries).

Sub-pathway: chorismate from D-erythrose 4-phosphate and phosphoenolpyruvate
Step 1 of 7: 3-deoxy-7-phosphoheptulonate synthase (EC 2.5.1.54). Genes: BBOMB_0863 (A0A080N4L2), BBOMB_0862 (A0A080N6C7)
  D-erythrose 4-phosphate + phosphoenolpyruvate + H2O = 7-phospho-2-dehydro-3-deoxy-D-arabino-heptonate + phosphate [RHEA:14717]
Step 2 of 7: 3-dehydroquinate synthase (EC 4.2.3.4); shikimate kinase (EC 2.7.1.71). Genes: aroK (BBOMB_0483, A0A080N2P8)
  7-phospho-2-dehydro-3-deoxy-D-arabino-heptonate = 3-dehydroquinate + phosphate [RHEA:21968]
  shikimate + ATP = 3-phosphoshikimate + ADP + H(+) [RHEA:13121]
Step 3 of 7: 3-dehydroquinate dehydratase (EC 4.2.1.10). Genes: aroQ (BBOMB_0482, A0A080N493)
  3-dehydroquinate = 3-dehydroshikimate + H2O [RHEA:21096]
Step 6 of 7: 3-phosphoshikimate 1-carboxyvinyltransferase (EC 2.5.1.19). Genes: aroA (BBOMB_0519, A0A080N2H1)
  3-phosphoshikimate + phosphoenolpyruvate = 5-O-(1-carboxyvinyl)-3-phosphoshikimate + phosphate [RHEA:21256]
Step 7 of 7: chorismate synthase (EC 4.2.3.5). Genes: aroC (BBOMB_0484, A0A080N2F6)
  5-O-(1-carboxyvinyl)-3-phosphoshikimate = chorismate + phosphate [RHEA:21020]
